Organism: Dioscorea dumetorum
Source: MapMan bin assignment (PLAZA 5.0)

Genes assigned to this bin (2):
- DDU543G0006
- DDU689G0346

MapMan bin: Protein translocation > endoplasmic reticulum > GET post-translational insertion system > component GET1
Identifier: 23.3.2.2
Parent bin: Protein translocation > endoplasmic reticulum > GET post-translational insertion system
